Lysine biosynthesis in Allochromatium vinosum DSM 180

Genome GCF_000025485.1 (Gammaproteobacteria); 9 of 12 orthologous groups present.

- MetL1, Aspartate kinase (COG0527; EC 2.7.2.4): ALVIN_RS05455 (WP_012970316.1, 409 aa)
- Asd, Aspartate-semialdehyde dehydrogenase (COG0136; EC 1.2.1.11): ALVIN_RS07955 (WP_012970812.1, 371 aa)
- DapA, 4-hydroxy-tetrahydrodipicolinate synthase (COG0329; EC 4.3.3.7): ALVIN_RS12050 (WP_012971596.1, 291 aa)
- DapB, 4-hydroxy-tetrahydrodipicolinate reductase (COG0289; EC 1.17.1.8): ALVIN_RS09200 (WP_012971049.1, 272 aa)
- DapD, Tetrahydrodipicolinate N-succinyltransferase (COG2171; EC 2.3.1.117): ALVIN_RS02045 (WP_012969646.1, 273 aa)
- DapF, Diaminopimelate epimerase (COG0253; EC 5.1.1.7): ALVIN_RS10415 (WP_012971283.1, 278 aa)
- LysA, Diaminopimelate decarboxylase (COG0019; EC 4.1.1.20): ALVIN_RS08985 (WP_012971010.1, 410 aa), ALVIN_RS10260 (WP_012971253.1, 368 aa), ALVIN_RS10405 (WP_012971281.1, 423 aa)
- LysX, LysW-2-aminoadipate ligase (COG0189; EC 6.3.2.43): ALVIN_RS00990 (WP_012969440.1, 323 aa), ALVIN_RS09720 (WP_012971152.1, 399 aa), ALVIN_RS09835 (WP_012971176.1, 301 aa), ALVIN_RS14055 (WP_148217524.1, 857 aa), ALVIN_RS14110 (WP_012972001.1, 495 aa)
- Saccharopine reductase, EC 1.5.1.10 (COG1748): ALVIN_RS10265 (WP_012971254.1, 446 aa)
Not found in this genome: AbgB (COG1473), ARO8 (COG1167), Lys2b (COG3320)
